Prostaglandin biosynthesis in Dissostichus mawsoni

Class: Lipid metabolism. Proteins placed by automatic annotation (unreviewed entries).

Member: prostaglandin-E synthase (EC 5.3.99.3). Genes: F7725_013266 (A0A7J5YPK6)
  prostaglandin H2 = prostaglandin E2 [RHEA:12893]
  prostaglandin H2 = (12S)-hydroxy-(5Z,8E,10E)-heptadecatrienoate + malonaldehyde [RHEA:48644]
Member. Genes: F7725_027898 (A0A7J5XEI4)
  (9Z,12Z)-octadecadienoate + AH2 + O2 = (13S)-hydroxy-(9Z,11E)-octadecadienoate + A + H2O [RHEA:75451]
  (9Z,12Z)-octadecadienoate + AH2 + O2 = (13R)-hydroxy-(9Z,11E)-octadecadienoate + A + H2O [RHEA:75455]
  (9Z,12Z)-octadecadienoate + AH2 + O2 = (9R)-hydroxy-(10E,12Z)-octadecadienoate + A + H2O [RHEA:75447]
  (9Z,12Z)-octadecadienoate + AH2 + O2 = (9S)-hydroxy-(10E,12Z)-octadecadienoate + A + H2O [RHEA:75459]
Other members. Genes: F7725_015080 (A0A7J5YHF1)
